# MC4R
Organism: Sus scrofa
Protein name: Melanocortin receptor 4

Ligands in cell-cell communication lists:
1. AGRP (Agouti-related protein): listed by ConnectomeDB2025; inferred from the human pair; PMID 10318826, 11747427, 12815165, 9299416, 9311920, 9893984
2. ASIP (Agouti-signaling protein): listed by ConnectomeDB2025; inferred from the human pair; PMID 9058374
3. LCN2: listed by ConnectomeDB2025; inferred from the human pair; PMID 28273060
4. POMC (Pro-opiomelanocortin): listed by ConnectomeDB2025; inferred from the human pair; PMID 10493100, 11101306, 12165561, 8884876